Chromatin organisation > post-translational histone modification > histone lysine methylation > histone methylation reader activities
Setaria italica, MapMan bin assignment (PLAZA 5.0)

Identifier: 12.3.3.9
Parent bin: Chromatin organisation > post-translational histone modification > histone lysine methylation
Child terms with annotated genes: Chromatin organisation > post-translational histone modification > histone lysine methylation > histone methylation reader activities > histone H3K9 methylation reader (AGDP1) (1); Chromatin organisation > post-translational histone modification > histone lysine methylation > histone methylation reader activities > histone H3K36 methylation reader (EML) (5)

Chromatin organisation > post-translational histone modification > histone lysine methylation > histone methylation reader activities > histone H3K9 methylation reader (AGDP1) (1):
- Seita.3G051600

Chromatin organisation > post-translational histone modification > histone lysine methylation > histone methylation reader activities > histone H3K36 methylation reader (EML) (5):
- Seita.2G160000
- Seita.2G164400
- Seita.2G254600
- Seita.6G114100
- Seita.6G206000
